One subsystem of KBase model GCF_000219105.1, a genome-scale metabolic model of Corallococcus macrosporus: 3 reactions and 4 genes.
The model file names no subsystems; reactions are grouped by the subsystem or pathway that their identifiers have in BiGG, VMH, KEGG or MetaCyc, so a group may be only a fragment of its pathway.

1. Lactose galactohydrolase, EC 3.2.1.108, 3.2.1.23
   H2O + LACT <=> D-Glucose + Galactose  (cytosol)
   Genes: LILAB_RS14655
   KEGG R06114

2. Amylomaltase (maltohexaose), EC 2.4.1.25
   Maltose + Maltohexaose <=> D-Glucose + Maltoheptaose  (cytosol)
   Genes: LILAB_RS06080 and LILAB_RS13970

3. Acetyl-CoA:maltose O-acetyltransferase, EC 2.3.1.79
   Acetyl-CoA + Maltose => CoA + Acetyl-maltose  (cytosol)
   Genes: LILAB_RS27255
   KEGG R06251

Subsystem: Alternate Carbon Metabolism